Citrobacter_braakii_strain_FDAARGOS_638_strain_Not_applicable_SEED_model (emmamglass/reconstructor): Terpenoid backbone biosynthesis
Organism: Citrobacter braakii
14 reactions and 10 genes.
The model file names no subsystems; reactions are grouped by the subsystem or pathway that their identifiers have in BiGG, VMH, KEGG or MetaCyc, so a group may be only a fragment of its pathway.

1. dimethyallyl diphosphate:NADP+ oxidoreductase (rxn04996_c0), EC 1.17.1.2
   NADPH + H+ + 1-Hydroxy-2-methyl-2-butenyl 4-diphosphate -> H2O + NADP + DMAPP  (cytosol_0)
   Genes: fig|57706.84.peg.2046

2. Isopentenyl-diphosphate delta3-delta2-isomerase (rxn00830_c0), EC 5.3.3.2
   Isopentenyldiphosphate <-> DMAPP  (cytosol_0)
   Genes: fig|57706.84.peg.425

3. Dimethylallyl-diphosphate:isopentenyl-diphosphate (rxn01213_c0), EC 2.5.1.1
   Isopentenyldiphosphate + DMAPP -> PPi + H+ + Geranyldiphosphate  (cytosol_0)
   Genes: fig|57706.84.peg.2465 and fig|57706.84.peg.726 and fig|57706.84.peg.2465 and unknown gene

4. Geranyl-diphosphate:isopentenyl-diphosphate geranyltrans-transferase (rxn01466_c0), EC 2.5.1.10
   Isopentenyldiphosphate + Geranyldiphosphate -> PPi + H+ + Farnesyldiphosphate  (cytosol_0)
   Genes: (fig|57706.84.peg.2465 and unknown gene and fig|57706.84.peg.726 and fig|57706.84.peg.2465) or fig|57706.84.peg.2465

5. trans trans Farnesyl diphosphate isopentenyl diphosphate farnesyltranstransferase (rxn01486_c0), EC 2.5.1.29
   Isopentenyldiphosphate + Farnesyldiphosphate -> PPi + H+ + Geranylgeranyl diphosphate  (cytosol_0)
   Genes: fig|57706.84.peg.726

6. Undecaprenyl diphosphate synthase (rxn09345_c0), EC 2.5.1.31
   8 Isopentenyldiphosphate + Farnesyldiphosphate <-> 8 PPi + 8 H+ + Bactoprenyl diphosphate  (cytosol_0)
   Genes: fig|57706.84.peg.2203

7. 1-Deoxy-D-xylulose-5-phosphate isomeroreductase (rxn03958_c0), EC 1.1.1.267
   NADP + 2-C-methyl-D-erythritol4-phosphate <-> NADPH + H+ + 1-deoxy-D-xylulose5-phosphate  (cytosol_0)
   Genes: fig|57706.84.peg.2202

8. 1-hydroxy-2-methyl-2-(E)-butenyl 4-diphosphate reductase (dmpp) (rxn08352_c0), EC 1.17.1.2
   NADH + H+ + 1-Hydroxy-2-methyl-2-butenyl 4-diphosphate -> H2O + NAD + DMAPP  (cytosol_0)
   Genes: fig|57706.84.peg.2046

9. ATP:(R)-mevalonate 5-phosphotransferase (rxn01607_c0), EC 2.7.1.36
   ATP + Mevalonic acid <-> ADP + H+ + 5-phosphomevalonate  (cytosol_0)
   Genes: fig|57706.84.peg.2336

10. isopentenyl diphosphate NAD plus oxidoreductase (rxn08756_c0), EC 1.17.1.2
   NADH + H+ + 1-Hydroxy-2-methyl-2-butenyl 4-diphosphate -> H2O + NAD + Isopentenyldiphosphate  (cytosol_0)
   Genes: fig|57706.84.peg.2046

11. CTP: 2-C-Methyl-D-erythritol 4-phosphate cytidylyltransferase (rxn03907_c0), EC 2.7.7.60
   CTP + 2-C-methyl-D-erythritol4-phosphate <-> PPi + 4--cytidine5-diphospho-2-C-methyl-D-erythritol  (cytosol_0)
   Genes: fig|57706.84.peg.298

12. ATP 4 Cytidine 5 diphospho 2 C methyl D erythritol 2 phosphotransferase (rxn03908_c0), EC 2.7.1.148
   ATP + 4--cytidine5-diphospho-2-C-methyl-D-erythritol <-> ADP + H+ + 2-phospho-4--cytidine5-diphospho-2-C-methyl-D-erythritol  (cytosol_0)
   Genes: fig|57706.84.peg.3420

13. 2 Phospho 4 cytidine 5 diphospho 2 C methyl D erythritol CMP lyase cyclizing (rxn03910_c0), EC 4.6.1.12
   2-phospho-4--cytidine5-diphospho-2-C-methyl-D-erythritol <-> CMP + 2-C-methyl-D-erythritol2-4-cyclodiphosphate  (cytosol_0)
   Genes: fig|57706.84.peg.297

14. isopentenyl-diphosphate:NAD(P)+ oxidoreductase (rxn04113_c0), EC 1.17.1.2
   NADPH + H+ + 1-Hydroxy-2-methyl-2-butenyl 4-diphosphate -> H2O + NADP + Isopentenyldiphosphate  (cytosol_0)
   Genes: fig|57706.84.peg.2046

Genes: fig|57706.84.peg.2046, fig|57706.84.peg.726, fig|57706.84.peg.2202, fig|57706.84.peg.425, fig|57706.84.peg.297, fig|57706.84.peg.3420, fig|57706.84.peg.2336, fig|57706.84.peg.298, fig|57706.84.peg.2465, fig|57706.84.peg.2203